Organism: Brevundimonas abyssalis TAR-001. Proteins placed by automatic annotation (unreviewed entries).

Sub-pathway: D-alanine from L-alanine
Step 1 of 1: alanine racemase (EC 5.1.1.1). Genes: MBEBAB_0684 (A0A8E0KKV3)
  L-alanine = D-alanine [RHEA:20249]

Pathway: D-alanine biosynthesis (amino-acid biosynthesis) in Brevundimonas abyssalis TAR-001.
